# Pyruvate metabolism - Microvirga terrae
KEGG pathway mtez00620
Organism: Microvirga terrae (Prokaryotes > Bacteria > Alphaproteobacteria > Microvirga)
Derived from the reference map by orthology, which does not show that the pathway is active here.
Class: Metabolism > Carbohydrate metabolism

Pyruvate oxidation, pyruvate => acetyl-CoA (module M00307, complete in this genome):
(1) Pyruvate + Thiamin diphosphate => 2-(alpha-Hydroxyethyl)thiamine diphosphate. Pyruvate + Thiamin diphosphate <=> 2-(alpha-Hydroxyethyl)thiamine diphosphate + CO2 (R00014, EC 1.2.4.1). Catalysed by pyruvate dehydrogenase E1 component subunit alpha: pdhA (HPT29_028065), pdhA (HPT29_012965); pyruvate dehydrogenase E1 component subunit beta: HPT29_012970; pyruvate dehydrogenase E1 component: HPT29_001635.
(2) 2-(alpha-Hydroxyethyl)thiamine diphosphate + Enzyme N6-(lipoyl)lysine <=> [Dihydrolipoyllysine-residue acetyltransferase] S-acetyldihydrolipoyllysine + Thiamin diphosphate (R03270, EC 1.2.4.1). Catalysed by pyruvate dehydrogenase E1 component subunit alpha: pdhA; pyruvate dehydrogenase E1 component subunit beta: HPT29_012970; pyruvate dehydrogenase E1 component: HPT29_001635.
(3) [Dihydrolipoyllysine-residue acetyltransferase] S-acetyldihydrolipoyllysine <=> Acetyl-CoA + Enzyme N6-(dihydrolipoyl)lysine. Acetyl-CoA + Enzyme N6-(dihydrolipoyl)lysine <=> CoA + [Dihydrolipoyllysine-residue acetyltransferase] S-acetyldihydrolipoyllysine (R02569, EC 2.3.1.12). Catalysed by pyruvate dehydrogenase E2 component (dihydrolipoyllysine-residue acetyltransferase): HPT29_012980.
Alternative to steps 1-3: Pyruvate => Acetyl-CoA. Pyruvate + CoA + NAD+ <=> Acetyl-CoA + CO2 + NADH + H+ (R00209, EC 1.2.1.104). Catalysed by pyruvate dehydrogenase E1 component subunit alpha: pdhA; pyruvate dehydrogenase E1 component subunit beta: HPT29_012970; pyruvate dehydrogenase E1 component: HPT29_001635; dihydrolipoyl dehydrogenase: lpdA (HPT29_002370), lpdA (HPT29_004180), lpdA (HPT29_012990); pyruvate dehydrogenase E2 component (dihydrolipoyllysine-residue acetyltransferase): HPT29_012980.
(4) Enzyme N6-(dihydrolipoyl)lysine <=> Enzyme N6-(lipoyl)lysine. Enzyme N6-(dihydrolipoyl)lysine + NAD+ <=> Enzyme N6-(lipoyl)lysine + NADH + H+ (R07618, EC 1.8.1.4). Catalysed by dihydrolipoyl dehydrogenase: lpdA.

Phosphate acetyltransferase-acetate kinase pathway, acetyl-CoA => acetate (module M00579, complete in this genome):
(1) Acetyl-CoA <=> Acetyl phosphate. Acetyl-CoA + Orthophosphate <=> CoA + Acetyl phosphate (R00230, EC 2.3.1.8). Catalysed by phosphate acetyltransferase: HPT29_014940, HPT29_026870.
(2) Acetyl phosphate <=> Acetate. ATP + Acetate <=> ADP + Acetyl phosphate (R00315, EC 2.7.2.1). Catalysed by acetate kinase: HPT29_014935, HPT29_026865.

CAM (Crassulacean acid metabolism), dark (module M00168, complete in this genome):
(1) Phosphoenolpyruvate + CO2 => Oxaloacetate. Orthophosphate + Oxaloacetate <=> H2O + Phosphoenolpyruvate + CO2 (R00345, EC 4.1.1.31). Catalysed by phosphoenolpyruvate carboxylase: ppc (HPT29_003430).
(2) Oxaloacetate <=> (S)-Malate. (S)-Malate + NAD+ <=> Oxaloacetate + NADH + H+ (R00342, EC 1.1.1.37). Catalysed by malate dehydrogenase: mdh (HPT29_002340).

CAM (Crassulacean acid metabolism), light (module M00169, complete in this genome):
(1) (S)-Malate <=> Pyruvate + CO2. (S)-Malate + NADP+ <=> Pyruvate + CO2 + NADPH + H+ (R00216, EC 1.1.1.40). Catalysed by malate dehydrogenase (oxaloacetate-decarboxylating)(NADP+): HPT29_015255, HPT29_027280, HPT29_005365.
(2) Pyruvate <=> Phosphoenolpyruvate. ATP + Pyruvate + Orthophosphate <=> AMP + Phosphoenolpyruvate + Diphosphate (R00206, EC 2.7.9.1). Catalysed by pyruvate, orthophosphate dikinase: ppdK (HPT29_019075).

Further reactions:
Phosphoenolpyruvate => Pyruvate. ATP + Pyruvate <=> ADP + Phosphoenolpyruvate (R00200, EC 2.7.1.40). Catalysed by pyruvate kinase: pyk (HPT29_022010).
Acetyl phosphate => Acetate. Acetyl phosphate + H2O <=> Acetate + Orthophosphate (R00317, EC 3.6.1.7). Catalysed by acylphosphatase: HPT29_009480.
Acetyl-CoA + Formate <=> Pyruvate. Acetyl-CoA + Formate <=> CoA + Pyruvate (R00212, EC 2.3.1.54). Catalysed by formate C-acetyltransferase: pflB (HPT29_014955).
Acetate <=> Acetyl adenylate. ATP + Acetate <=> Diphosphate + Acetyl adenylate (R00316, EC 6.2.1.1). Catalysed by acetyl-CoA synthetase: acs (HPT29_001915), acs (HPT29_007645).
Acetyl adenylate <=> Acetyl-CoA. Acetyl adenylate + CoA <=> AMP + Acetyl-CoA (R00236, EC 6.2.1.1). Catalysed by acetyl-CoA synthetase: acs.
Acetyl-CoA => Acetoacetyl-CoA. 2 Acetyl-CoA <=> CoA + Acetoacetyl-CoA (R00238, EC 2.3.1.9). Catalysed by acetyl-CoA C-acetyltransferase: HPT29_020995, HPT29_002495, HPT29_003175.
Acetyl-CoA => (S)-Malate. (S)-Malate + CoA <=> Acetyl-CoA + H2O + Glyoxylate (R00472, EC 2.3.3.9). Catalysed by malate synthase: HPT29_005410.
Pyruvate => Acetate. Pyruvate + Ubiquinone + H2O <=> Acetate + Ubiquinol + CO2 (R03145, EC 1.2.5.1). Catalysed by pyruvate dehydrogenase (quinone): poxB (HPT29_001515).
Acetyl-CoA => Malonyl-CoA. ATP + Acetyl-CoA + HCO3- <=> ADP + Orthophosphate + Malonyl-CoA (R00742, EC 6.4.1.2). Catalysed by acetyl-CoA carboxylase, biotin carboxylase subunit: accC (HPT29_014690), accC (HPT29_025170); acetyl-CoA carboxylase carboxyl transferase subunit alpha: HPT29_003140; acetyl-CoA carboxylase carboxyl transferase subunit beta: accD (HPT29_024585), accD (HPT29_025555); acetyl-CoA carboxylase biotin carboxyl carrier protein: accB (HPT29_014685), HPT29_025165, HPT29_025185.
Acetyl-CoA => alpha-Isopropylmalate. alpha-Isopropylmalate + CoA <=> Acetyl-CoA + 3-Methyl-2-oxobutanoic acid + H2O (R01213, EC 2.3.3.13). Catalysed by 2-isopropylmalate synthase: cimA (HPT29_016805), HPT29_007760.
(R)-Lactate => Pyruvate. (R)-Lactate + 2 Ferricytochrome c <=> Pyruvate + 2 Ferrocytochrome c + 2 H+ (R00197, EC 1.1.2.4). Catalysed by D-lactate dehydrogenase (cytochrome): HPT29_007565.
Oxaloacetate <=> Phosphoenolpyruvate. ATP + Oxaloacetate <=> ADP + Phosphoenolpyruvate + CO2 (R00341, EC 4.1.1.49). Catalysed by phosphoenolpyruvate carboxykinase (ATP): HPT29_024515.
Phosphoenolpyruvate => Pyruvate. Nucleoside triphosphate + Pyruvate <=> NDP + Phosphoenolpyruvate (R02320, EC 2.7.1.40). Catalysed by pyruvate kinase: pyk.
(S)-Malate <=> Fumarate. (S)-Malate <=> Fumarate + H2O (R01082, EC 4.2.1.2). Catalysed by fumarate hydratase, class II: fumC (HPT29_007585).
(S)-Lactate => Pyruvate. (S)-Lactate + 2 Ferricytochrome c <=> Pyruvate + 2 Ferrocytochrome c + 2 H+ (R00196, EC 1.1.2.3). Catalysed by L-lactate dehydrogenase (cytochrome): HPT29_022780, HPT29_025140.
Ethanol <=> Acetaldehyde. Ethanol + NADP+ <=> Acetaldehyde + NADPH + H+ (R00746, EC 1.1.1.2). Catalysed by alcohol dehydrogenase (NADP+): HPT29_025040, HPT29_003515.
Acetaldehyde <=> Acetate. Acetaldehyde + NAD+ + H2O <=> Acetate + NADH + H+ (R00710, EC 1.2.1.3). Catalysed by aldehyde dehydrogenase (NAD+): HPT29_016180.
Acetaldehyde <=> Acetate. Acetaldehyde + NADP+ + H2O <=> Acetate + NADPH + H+ (R00711, EC 1.2.1.-). Catalysed by aldehyde dehydrogenase: HPT29_014120.
Ethanol <=> Acetaldehyde. Ethanol + NAD+ <=> Acetaldehyde + NADH + H+ (R00754, EC 1.1.1.1). Catalysed by alcohol dehydrogenase: HPT29_019945, HPT29_023025; S-(hydroxymethyl)glutathione dehydrogenase / alcohol dehydrogenase: HPT29_024305; alcohol dehydrogenase, propanol-preferring: HPT29_010465.
(R)-S-Lactoylglutathione => (R)-Lactate. (R)-S-Lactoylglutathione + H2O <=> Glutathione + (R)-Lactate (R01736, EC 3.1.2.6). Catalysed by hydroxyacylglutathione hydrolase: HPT29_024300, gloB (HPT29_003150).
(R)-Lactaldehyde <=> Methylglyoxal. (R)-Lactaldehyde + NAD+ <=> Methylglyoxal + NADH + H+ (R02527, EC 1.1.1.79). Catalysed by glyoxylate/hydroxypyruvate reductase: HPT29_005585.
Methylglyoxal => Pyruvate. Methylglyoxal + NAD+ + H2O <=> Pyruvate + NADH + H+ (R00203, EC 1.2.1.22). Catalysed by lactaldehyde dehydrogenase / glycolaldehyde dehydrogenase: aldA (HPT29_021220).
(S)-Lactaldehyde => (S)-Lactate. (S)-Lactaldehyde + NAD+ + H2O <=> (S)-Lactate + NADH + H+ (R01446, EC 1.2.1.22). Catalysed by lactaldehyde dehydrogenase / glycolaldehyde dehydrogenase: aldA.
(R)-S-Lactoylglutathione <=> Methylglyoxal. (R)-S-Lactoylglutathione <=> Glutathione + Methylglyoxal (R02530, EC 4.4.1.5). Catalysed by lactoylglutathione lyase: HPT29_017055, HPT29_009800.

Compounds on the reference map, across all species:
Pyruvate; Acetyl-CoA; Acetate; Oxaloacetate; Succinate; Formate; Thiamin diphosphate; Phosphoenolpyruvate; Malonyl-CoA; Acetaldehyde; Fumarate; (S)-Malate; (S)-Lactate; Acetyl phosphate; (R)-Lactate; Acetoacetyl-CoA; (S)-Lactaldehyde; Ethanol; Methylglyoxal; (R)-Lactaldehyde; (R)-2-Hydroxybutane-1,2,4-tricarboxylate; (R)-2-Ethylmalate; alpha-Isopropylmalate; Acetylenedicarboxylate; (R)-S-Lactoylglutathione; 2-Hydroxyethylenedicarboxylate; 2-(alpha-Hydroxyethyl)thiamine diphosphate; Acetyl adenylate; 2-Propylmalate; Enzyme N6-(lipoyl)lysine; Enzyme N6-(dihydrolipoyl)lysine; [Dihydrolipoyllysine-residue acetyltransferase] S-acetyldihydrolipoyllysine

Modules complete in this genome:
Phosphate acetyltransferase-acetate kinase pathway, acetyl-CoA => acetate (M00579)
CAM (Crassulacean acid metabolism), dark (M00168)
Pyruvate oxidation, pyruvate => acetyl-CoA (M00307)
CAM (Crassulacean acid metabolism), light (M00169)

Related pathways:
Glycolysis / Gluconeogenesis; Citrate cycle (TCA cycle); Fatty acid biosynthesis; Alanine, aspartate and glutamate metabolism; Glycine, serine and threonine metabolism; Valine, leucine and isoleucine biosynthesis; Lysine biosynthesis; Glyoxylate and dicarboxylate metabolism; Propanoate metabolism; Butanoate metabolism; Nicotinate and nicotinamide metabolism
